MapMan bin: Chromatin organisation > DNA methylation > RNA-independent DNA methylation > DNA chromomethylase (CMT)
Species: Quercus lobata
Database: MapMan bin assignment (PLAZA 5.0)
Identifier: 12.5.2.4
Parent bin: Chromatin organisation > DNA methylation > RNA-independent DNA methylation

Genes assigned to this bin (4):
CMT1 CMT3 QL12p000462 QL12p000477
